3-deoxy-D-manno-octulosonate biosynthesis in Idiomarina zobellii

Class: Carbohydrate biosynthesis. Proteins placed by automatic annotation (unreviewed entries).

Sub-pathway: 3-deoxy-D-manno-octulosonate from D-ribulose 5-phosphate
Step 2 of 3: 3-deoxy-8-phosphooctulonate synthase (EC 2.5.1.55). Genes: kdsA (AFK76_02675, A0A837NET7)
  D-arabinose 5-phosphate + phosphoenolpyruvate + H2O = 3-deoxy-alpha-D-manno-2-octulosonate-8-phosphate + phosphate [RHEA:14053]
